Pathway: Pentose and glucuronate interconversions - Salinicoccus sp. HZC-1
KEGG pathway sahz00040
Organism: Salinicoccus sp. HZC-1 (Prokaryotes > Bacteria > Bacilli > Salinicoccus)
Derived from the reference map by orthology, which does not show that the pathway is active here.
Only part of this genome's gene assignments is listed here.
Class: Metabolism > Carbohydrate metabolism

Reactions:
- beta-D-Glucuronoside => D-Glucuronate. H2O + beta-D-Glucuronoside <=> D-Glucuronate + Alcohol (R01478, EC 3.2.1.31). Catalysed by beta-glucuronidase: uidA (ACKRAT_10265).
- D-Xylulose <=> D-Xylulose 5-phosphate. ATP + D-Xylulose <=> ADP + D-Xylulose 5-phosphate (R01639, EC 2.7.1.17). Catalysed by xylulokinase: xylB (ACKRAT_13015).
- D-Glucose 1-phosphate => UDP-glucose. UTP + D-Glucose 1-phosphate <=> Diphosphate + UDP-glucose (R00289, EC 2.7.7.9). Catalysed by UTP--glucose-1-phosphate uridylyltransferase: galU (ACKRAT_03230).
- D-Xylose <=> D-Xylulose (R01432, EC 5.3.1.5). Catalysed by xylose isomerase: xylA (ACKRAT_13020).
